Ubiquinone and other terpenoid-quinone biosynthesis - Hetaerina americana (American ruby spot damselfly)
KEGG pathway hamr00130
Organism: Hetaerina americana (American ruby spot damselfly) (Eukaryotes > Animals > Insects > other Insecta)
Projected from a reference pathway through KEGG orthologs, so not all of it need apply to this organism.
Class: Metabolism > Metabolism of cofactors and vitamins

Ubiquinone (UQ), also called coenzyme Q, and plastoquinone (PQ) are electron carriers in oxidative phosphorylation and photosynthesis, respectively. The quinoid nucleus of ubiquinone is derived from the shikimate pathway; 4-hydroxybenzoate is directly formed from chorismate in bacteria, while it can be formed from either chorismate or tyrosine in yeast. The following biosynthesis of terpenoid moiety involves reactions of prenylation, decarboxylation, and three hydroxylations alternating with three methylations. The order of these reactions are somewhat different between bacteria and yeast. Phylloquinone (vitamin K1), menaquinone (vitamin K2), and tocopherol (vitamin E) are fat-soluble vitamins. Phylloquinone is a compound present in all photosynthetic plants serving as a cofactor for photosystem I-mediated electron transport. Menaquinone is an obligatory component of the electron-transfer pathway in bacteria.

## Ubiquinone biosynthesis, eukaryotes, 4-hydroxybenzoate + polyprenyl-PP => ubiquinone (module M00128, complete in this genome)
Step 1: 4-Hydroxybenzoate + all-trans-Polyprenyl diphosphate => 4-Hydroxy-3-polyprenylbenzoate. all-trans-Polyprenyl diphosphate + 4-Hydroxybenzoate <=> 4-Hydroxy-3-polyprenylbenzoate + Diphosphate (R05000, EC 2.5.1.39). Catalysed by 4-hydroxybenzoate polyprenyltransferase: Coq2 (139697845).
Step 2: 4-Hydroxy-3-polyprenylbenzoate => 3,4-Dihydroxy-5-polyprenylbenzoate. 4-Hydroxy-3-polyprenylbenzoate + 2 Reduced [2Fe-2S] ferredoxin + Oxygen + 2 H+ <=> 3,4-Dihydroxy-5-polyprenylbenzoate + 2 Oxidized [2Fe-2S] ferredoxin + H2O (R08770, EC 1.14.15.45). Catalysed by 4-hydroxy-3-polyprenylbenzoate 5-hydroxylase / 2-methoxy-6-polyprenylphenol 4-hydroxylase: Coq6 (139698913).
Step 3: 3,4-Dihydroxy-5-polyprenylbenzoate => 3-Methoxy-4-hydroxy-5-polyprenylbenzoate. 3,4-Dihydroxy-5-polyprenylbenzoate + S-Adenosyl-L-methionine <=> 3-Methoxy-4-hydroxy-5-polyprenylbenzoate + S-Adenosyl-L-homocysteine (R08771, EC 2.1.1.114). Catalysed by polyprenyldihydroxybenzoate methyltransferase / 3-demethylubiquinol 3-O-methyltransferase: Coq3 (139686508).
Step 4: 3-Methoxy-4-hydroxy-5-polyprenylbenzoate => 2-Polyprenyl-6-methoxyphenol. 3-Methoxy-4-hydroxy-5-polyprenylbenzoate <=> 2-Polyprenyl-6-methoxyphenol + CO2 (R08772, EC 4.1.1.130). Catalysed by 4-hydroxy-3-methoxy-5-polyprenylbenzoate decarboxylase: Coq4 (139690911).
Step 5: 2-Polyprenyl-6-methoxyphenol => 2-Methoxy-6-all-trans-polyprenyl-1,4-benzoquinol. 2-Polyprenyl-6-methoxyphenol + 2 Reduced [2Fe-2S] ferredoxin + Oxygen + 2 H+ <=> 2-Methoxy-6-all-trans-polyprenyl-1,4-benzoquinol + 2 Oxidized [2Fe-2S] ferredoxin + H2O (R13426, EC 1.14.15.46). Catalysed by 4-hydroxy-3-polyprenylbenzoate 5-hydroxylase / 2-methoxy-6-polyprenylphenol 4-hydroxylase: Coq6.
Step 6: 2-Methoxy-6-all-trans-polyprenyl-1,4-benzoquinol => 5-Methoxy-2-methyl-3-(all-trans-polyprenyl)benzene-1,4-diol. S-Adenosyl-L-methionine + 2-Methoxy-6-all-trans-polyprenyl-1,4-benzoquinol <=> S-Adenosyl-L-homocysteine + 5-Methoxy-2-methyl-3-(all-trans-polyprenyl)benzene-1,4-diol (R09737, EC 2.1.1.201). Catalysed by 2-methoxy-6-polyprenyl-1,4-benzoquinol methylase: Coq5 (139693798).
Step 7: 5-Methoxy-2-methyl-3-(all-trans-polyprenyl)benzene-1,4-diol <=> 2-Polyprenyl-3-methyl-6-methoxy-1,4-benzoquinone. Reaction R13456. No gene is listed for this step.
Step 8: 2-Polyprenyl-3-methyl-6-methoxy-1,4-benzoquinone => 2-Polyprenyl-3-methyl-5-hydroxy-6-methoxy-1,4-benzoquinone. 2-Polyprenyl-3-methyl-6-methoxy-1,4-benzoquinone + NADH + Oxygen <=> 2-Polyprenyl-3-methyl-5-hydroxy-6-methoxy-1,4-benzoquinone + NAD+ + H2O (R13408, EC 1.14.13.253). Catalysed by 3-demethoxyubiquinone 3-hydroxylase (NADH): Coq7 (139691327).
Step 9: 2-Polyprenyl-3-methyl-5-hydroxy-6-methoxy-1,4-benzoquinone <=> Ubiquinone. 2-Polyprenyl-3-methyl-5-hydroxy-6-methoxy-1,4-benzoquinone + S-Adenosyl-L-methionine <=> Ubiquinone + S-Adenosyl-L-homocysteine (R08781, EC 2.1.1.64). Catalysed by polyprenyldihydroxybenzoate methyltransferase / 3-demethylubiquinol 3-O-methyltransferase: Coq3.

## Further reactions
* Phylloquinol => Vitamin K1 epoxide. Gla protein + Vitamin K1 epoxide + H2O <=> Gla protein precursor + Phylloquinol + CO2 + Oxygen (R05144, EC 4.1.1.90). Catalysed by vitamin K-dependent gamma-carboxylase: GC (139700668).
* Vitamin K1 epoxide => Phylloquinone. Phylloquinone + Oxidized dithiothreitol + H2O <=> Vitamin K1 epoxide + Dithiothreitol (R03511, EC 1.17.4.4). Catalysed by vitamin-K-epoxide reductase (warfarin-sensitive): Vkor (139690279).
* Menaquinol => 2,3-Epoxymenaquinone. 2,3-Epoxymenaquinone + Gla protein + H2O <=> Menaquinol + Gla protein precursor + CO2 + Oxygen (R09991, EC 4.1.1.90). Catalysed by vitamin K-dependent gamma-carboxylase: GC.
* 2,3-Epoxymenaquinone => Menaquinone. 2,3-Epoxymenaquinone + Dithiothreitol <=> Menaquinone + Oxidized dithiothreitol + H2O (R09992, EC 1.17.4.4). Catalysed by vitamin-K-epoxide reductase (warfarin-sensitive): Vkor.
* L-Tyrosine => 3-(4-Hydroxyphenyl)pyruvate. L-Tyrosine + 2-Oxoglutarate <=> 3-(4-Hydroxyphenyl)pyruvate + L-Glutamate (R00734, EC 2.6.1.5). Catalysed by tyrosine aminotransferase: Tat (139694325).
* 3-(4-Hydroxyphenyl)pyruvate => Homogentisate. 3-(4-Hydroxyphenyl)pyruvate + Oxygen <=> Homogentisate + CO2 (R02521, EC 1.13.11.27). Catalysed by 4-hydroxyphenylpyruvate dioxygenase: Hpd (139691784).
* 4-Coumarate => p-Coumaroyl-CoA. ATP + 4-Coumarate + CoA <=> AMP + Diphosphate + p-Coumaroyl-CoA (R01616, EC 6.2.1.12). Catalysed by 4-coumarate--CoA ligase: pdgy (139687706), 139687797, 139690571, 139691557, 139691582, 139693379, 139697703, 139697989, 139697990, 139698140, 139698151, 139698167, 139698564, 139698905.
* 2-Hexaprenyl-3-methyl-5-hydroxy-6-methoxy-1,4-benzoquinone => Ubiquinone. 2-Hexaprenyl-3-methyl-5-hydroxy-6-methoxy-1,4-benzoquinone + S-Adenosyl-L-methionine <=> Ubiquinone-6 + S-Adenosyl-L-homocysteine (R02175, EC 2.1.1.64). Catalysed by polyprenyldihydroxybenzoate methyltransferase / 3-demethylubiquinol 3-O-methyltransferase: Coq3.
* S-Adenosyl-L-methionine + 3-Demethylubiquinone-9 <=> S-Adenosyl-L-homocysteine + Ubiquinone-9 (R07235, EC 2.1.1.64). Catalysed by polyprenyldihydroxybenzoate methyltransferase / 3-demethylubiquinol 3-O-methyltransferase: Coq3.
* 2-Polyprenyl-6-methoxyphenol + Oxygen <=> 2-Polyprenyl-6-methoxy-1,4-benzoquinone + H2O (R08773, EC 1.14.13.-). Catalysed by 4-hydroxy-3-polyprenylbenzoate 5-hydroxylase / 2-methoxy-6-polyprenylphenol 4-hydroxylase: Coq6.
* 2-Polyprenyl-6-methoxy-1,4-benzoquinone + S-Adenosyl-L-methionine <=> 2-Polyprenyl-3-methyl-6-methoxy-1,4-benzoquinone + S-Adenosyl-L-homocysteine (R08774). Catalysed by 2-methoxy-6-polyprenyl-1,4-benzoquinol methylase: Coq5.

## Modules complete in this genome
* Ubiquinone biosynthesis, eukaryotes, 4-hydroxybenzoate + polyprenyl-PP => ubiquinone (M00128)
